Coenzyme metabolism > coenzyme A biosynthesis > phosphopantetheine adenylyl transferase
Prasinoderma coloniale, MapMan bin assignment (PLAZA 5.0)

Identifier: 7.4.5
Parent bin: Coenzyme metabolism > coenzyme A biosynthesis

Genes assigned to this bin (1):
- PRCOL_00004729
